Ether lipid metabolism in Bacteroides congonensis (metagenomic species pangenome msp_0061)
Subsystem of Gut microbiome atlas model msp_0061, a genome-scale metabolic model of Bacteroides congonensis (metagenomic species pangenome msp_0061). It holds 3 reactions.
The model file names no subsystems; reactions are grouped by the subsystem or pathway that their identifiers have in BiGG, VMH, KEGG or MetaCyc, so a group may be only a fragment of its pathway.

reaction | equation | compartment | EC | gene rule | PMID
rxn03077: 1-Alkyl-2-acetyl-sn-glycero-3-phosphocholine acetohydrolase | H2O + 2-Acetyl-1-alkyl-sn-glycero-3-phosphocholine → Acetate + H+ + 1-Alkyl-sn-glycero-3-phosphocholine | cytosol | 3.1.1.47 | - | -
rxn06663 | NADPH + H+ + O-Alkylglycerone phosphate → NADP + 1-Alkyl-sn-glycero-3-phosphate | cytosol | 1.1.1.101 | - | -
rxn06664: Acetyl-CoA:1-alkyl-sn-glycero-3-phosphate 2-O-acetyltransferase | Acyl-CoA + 1-Alkyl-sn-glycero-3-phosphate → CoA + 2-Acyl-1-alkyl-sn-glycero-3-phosphate | cytosol | 2.3.1.51 | - | -